Organism: Bacteroides nordii CL02T12C05. Proteins placed by automatic annotation (unreviewed entries).

Sub-pathway: L-glutamate 5-semialdehyde from L-glutamate
Step 1 of 2: glutamate 5-kinase (EC 2.7.2.11). Genes: proB (HMPREF1068_00756, I9SCI1)
  L-glutamate + ATP = L-glutamyl 5-phosphate + ADP [RHEA:14877]
Step 2 of 2: glutamate-5-semialdehyde dehydrogenase (EC 1.2.1.41). Genes: proA (HMPREF1068_00755, I8XRP0)
  L-glutamate 5-semialdehyde + phosphate + NADP(+) = L-glutamyl 5-phosphate + NADPH + H(+) [RHEA:19541]

Sub-pathway: L-proline from L-glutamate 5-semialdehyde
Step 1 of 1: pyrroline-5-carboxylate reductase (EC 1.5.1.2). Genes: proC (HMPREF1068_00797, I8XU82)
  L-proline + NAD(+) = (S)-1-pyrroline-5-carboxylate + NADH + 2 H(+) [RHEA:14105]
  L-proline + NADP(+) = (S)-1-pyrroline-5-carboxylate + NADPH + 2 H(+) [RHEA:14109]

Pathway: L-proline biosynthesis (amino-acid biosynthesis) in Bacteroides nordii CL02T12C05.
